# Cell wall organisation > hemicellulose > heteromannan > modification and degradation > endo-beta-1,4-mannanase

Organism: Chara braunii
Source: MapMan bin assignment (PLAZA 5.0)

Genes assigned to this bin (9):
CBR_g32225, CBR_g32037, CBR_g53, CBR_g44312, CBR_g17068, CBR_g20336, CBR_g24351, CBR_g1118, CBR_g17067

Identifier: 21.2.3.2.2
Parent bin: Cell wall organisation > hemicellulose > heteromannan > modification and degradation
